SRR22360834_bin.10 (ParkinsonLab/Chicken_microbiome): limonene degradation IV (anaerobic)
Organism: Candidatus Heritagella intestinalis
25 reactions and 1 gene.

- H2O + NADP + 2,5-Dioxopentanoate <=> 2 H+ + NADPH + 2-Oxoglutarate in the cytosol. 2,5-dioxopentanoate:NADP+ 5-oxidoreductase (EC 1.2.1.3, 1.1.1.70), encoded by k141_61398_3938_2703.
- H2O + NAD + Acetaldehyde => 2 H+ + Acetate + NADH in the cytosol. Acetaldehyde:NAD+ oxidoreductase (EC 1.2.1.3, 1.1.1.70), encoded by k141_61398_3938_2703.
- 2 H+ + NADH + beta-Alanine <=> H2O + NAD + 3-Aminopropanal in the cytosol. 3-aminopropanal:NAD+ oxidoreductase (EC 1.2.1.3, 1.1.1.70), encoded by k141_61398_3938_2703.
- H2O + NAD + D-Glyceraldehyde => 2 H+ + NADH + Glycerate in the cytosol. D-Glyceraldehyde:NAD+ oxidoreductase (EC 1.2.1.3, 1.1.1.70), encoded by k141_61398_3938_2703.
- H2O + NADP + 4-Aminobutanal => 2 H+ + NADPH + GABA in the cytosol. 4-Aminobutyraldehyde:NAD+ oxidoreductase (EC 1.2.1.3, 1.1.1.70), encoded by k141_61398_3938_2703.
- H2O + NAD + 4-Aminobutanal => 2 H+ + NADH + GABA in the cytosol. 4-aminobutanal:NAD+ 1-oxidoreductase (EC 1.2.1.3, 1.1.1.70), encoded by k141_61398_3938_2703.
- H2O + NAD + Indoleacetaldehyde <=> 2 H+ + NADH + Indoleacetate in the cytosol. Indole-3-acetaldehyde:NAD+ oxidoreductase (EC 1.2.1.3, 1.1.1.70), encoded by k141_61398_3938_2703.
- H2O + NAD + 2-Propyn-1-al <=> 2 H+ + NADH + Propynoate in the cytosol. 2-Propyn-1-al:NAD+ oxidoreductase (EC 1.2.1.3, 1.1.1.70), encoded by k141_61398_3938_2703.
- 2 H2O + NAD + Glucurone => 3 H+ + NADH + D-Glucarate in the cytosol. D-Glucuronolactone:NAD+ oxidoreductase (EC 1.2.1.3, 1.1.1.70), encoded by k141_61398_3938_2703.
- H2O + NAD + 4-Trimethylammoniobutanal <=> 2 H+ + NADH + gamma-butyrobetaine in the cytosol. 4-Trimethylammoniobutanal:NAD+ 1-oxidoreductase (EC 1.2.1.3, 1.1.1.70), encoded by k141_61398_3938_2703.
- H2O + NAD + Protocatechuatealdehyde <=> 2 H+ + NADH + Homoprotocatechuate in the cytosol. 3,4-Dihydroxyphenylacetaldehyde:NAD+ oxidoreductase (EC 1.2.1.3, 1.1.1.70), encoded by k141_61398_3938_2703.
- H2O + NAD + 3-Oxo-2-methylpropanoate <=> 2 H+ + NADH + Methylmalonate in the cytosol. (S)-Methylmalonate semialdehyde:NAD+ oxidoreductase (EC 1.2.1.3, 1.1.1.70), encoded by k141_61398_3938_2703.
- H2O + NAD + Imidazole acetaldehyde <=> 2 H+ + NADH + 4-Imidazoleacetate in the cytosol. Imidazole acetaldehyde:NAD+ oxidoreductase (EC 1.2.1.3, 1.1.1.70), encoded by k141_61398_3938_2703.
- H2O + NAD + 3alpha,7alpha-Dihydroxy-5beta-cholestan-26-al <=> 2 H+ + NADH + 3alpha,7alpha-Dihydroxy-5beta-cholestanate in the cytosol. 3alpha,7alpha-Dihydroxy-5beta-cholestan-26-al:NAD+ oxidoreductase (EC 1.2.1.3, 1.1.1.70), encoded by k141_61398_3938_2703.
- H2O + NAD + 3,4-Dihydroxymandelaldehyde <=> 2 H+ + NADH + Dihydroxymandelic acid in the cytosol. 3,4-Dihydroxymandelaldehyde:NAD+ oxidoreductase (EC 1.2.1.3, 1.1.1.70), encoded by k141_61398_3938_2703.
- H2O + NAD + 3-Methoxy-4-hydroxyphenylglycolaldehyde <=> 2 H+ + NADH + Vanillylmandelic acid in the cytosol. 3-Methoxy-4-hydroxyphenylglycolaldehyde:NAD+ oxidoreductase (EC 1.2.1.3, 1.1.1.70), encoded by k141_61398_3938_2703.
- H2O + NAD + 5-Hydroxyindoleacetaldehyde <=> 2 H+ + NADH + 5-Hydroxyindoleacetate in the cytosol. 5-Hydroxyindoleacetaldehyde:NAD+ oxidoreductase (EC 1.2.1.3, 1.1.1.70), encoded by k141_61398_3938_2703.
- H2O + NAD + N4-Acetylaminobutanal <=> 2 H+ + NADH + 4-Acetamidobutanoate in the cytosol. N4-Acetylaminobutanal:NAD+ oxidoreductase (EC 1.2.1.3, 1.1.1.70), encoded by k141_61398_3938_2703.
- H2O + NAD + 2-Chloroethanal <=> 2 H+ + NADH + Chloroacetic acid in the cytosol. Chloroacetaldehyde:NAD+ oxidoreductase (EC 1.2.1.3, 1.1.1.70), encoded by k141_61398_3938_2703.
- H2O + NAD + Perillaldehyde <=> 2 H+ + NADH + Perillic acid in the cytosol. Aldehyde:NAD+ oxidoreductase (EC 1.2.1.3, 1.1.1.70), encoded by k141_61398_3938_2703.
- H2O + NAD + octanal <=> 2 H+ + NADH + octanoate in the cytosol. 1-octanal dehydrogenase (NAD+) (EC 1.2.1.3, 1.1.1.70), encoded by k141_61398_3938_2703.
- H2O + NAD + 1-Octanal <=> 2 H+ + NADH + octanoate in the cytosol. fatty aldehyde dehydrogenase (EC 1.2.1.3, 1.1.1.70), encoded by k141_61398_3938_2703.
- H2O + NADP + Acetaldehyde => 2 H+ + NADPH + Acetate in the cytosol. aldehyde dehydrogenase, putative / antiquitin, putative (EC 1.2.1.3, 1.1.1.70), encoded by k141_61398_3938_2703.
- H2O + NAD + 3-Butyn-1-al <=> 2 H+ + NADH + 3-Butynoate in the cytosol. 3-Butyn-1-al:NAD+ oxidoreductase (EC 1.2.1.3, 1.1.1.70), encoded by k141_61398_3938_2703.
- H2O + NAD + 2-Oxopropanal => 2 H+ + Pyruvate + NADH in the cytosol. ALDEHYDE DEHYDROGENASE (EC 1.2.1.3, 1.1.1.70), encoded by k141_61398_3938_2703.